# RNA processing > pre-mRNA splicing > U2-type-intron-specific major spliceosome > U2 small nuclear ribonucleoprotein particle (snRNP) > splicing factor 3B complex > component SF3B4

Organism: Setaria viridis
Source: MapMan bin assignment (PLAZA 5.0)

Genes assigned to this bin (1):
- LOC117838640 (uncharacterized LOC117838640)

Identifier: 16.2.1.2.4.4
Parent bin: RNA processing > pre-mRNA splicing > U2-type-intron-specific major spliceosome > U2 small nuclear ribonucleoprotein particle (snRNP) > splicing factor 3B complex
